# Peaxi162Scf01161g00122 targets

Organism: Petunia axillaris
Source: PlantRegMap
Method: promoter scan with the factor's binding motif, no further support

Genes with the motif in their promoter (759):
Peaxi162Scf00000g04012, Peaxi162Scf00000g04014, Peaxi162Scf00001g00023, Peaxi162Scf00001g00030, Peaxi162Scf00001g00412, Peaxi162Scf00001g06112, Peaxi162Scf00002g00522, Peaxi162Scf00002g00816, Peaxi162Scf00002g01617, Peaxi162Scf00002g04712, Peaxi162Scf00003g00813, Peaxi162Scf00003g01526, Peaxi162Scf00003g05120, Peaxi162Scf00003g05369, Peaxi162Scf00004g00010, Peaxi162Scf00004g03921, Peaxi162Scf00005g00322, Peaxi162Scf00005g04017, Peaxi162Scf00007g00033, Peaxi162Scf00007g01221, Peaxi162Scf00007g01333, Peaxi162Scf00007g01411, Peaxi162Scf00007g01730, Peaxi162Scf00008g00438, Peaxi162Scf00008g04615,
Peaxi162Scf00009g00321, Peaxi162Scf00009g00347, Peaxi162Scf00009g01919, Peaxi162Scf00010g00512, Peaxi162Scf00010g00920, Peaxi162Scf00010g01615, Peaxi162Scf00011g00627, Peaxi162Scf00011g00744, Peaxi162Scf00011g00748, Peaxi162Scf00011g01729, Peaxi162Scf00011g01843, Peaxi162Scf00012g01927, Peaxi162Scf00013g00059, Peaxi162Scf00013g00084, Peaxi162Scf00013g00335, Peaxi162Scf00013g01119, Peaxi162Scf00013g01239, Peaxi162Scf00013g03324, Peaxi162Scf00014g00165, Peaxi162Scf00015g00065, Peaxi162Scf00015g00072, Peaxi162Scf00015g00523, Peaxi162Scf00015g01031, Peaxi162Scf00015g01034, Peaxi162Scf00015g01122,
Peaxi162Scf00015g01914, Peaxi162Scf00015g02222, Peaxi162Scf00016g00008, Peaxi162Scf00016g00087, Peaxi162Scf00016g00114, Peaxi162Scf00016g00354, Peaxi162Scf00016g01135, Peaxi162Scf00016g01215, Peaxi162Scf00016g01636, Peaxi162Scf00016g01820, Peaxi162Scf00016g03456, Peaxi162Scf00017g00227, Peaxi162Scf00017g02219, Peaxi162Scf00017g02718, Peaxi162Scf00017g03030, Peaxi162Scf00018g00311, Peaxi162Scf00019g00016, Peaxi162Scf00020g00154, Peaxi162Scf00020g00211, Peaxi162Scf00020g01027, Peaxi162Scf00020g01029, Peaxi162Scf00020g01031, Peaxi162Scf00020g01815, Peaxi162Scf00020g01929, Peaxi162Scf00021g00016,
Peaxi162Scf00021g00116, Peaxi162Scf00021g01723, Peaxi162Scf00022g00037, Peaxi162Scf00022g00106, Peaxi162Scf00024g00053, Peaxi162Scf00024g01711, Peaxi162Scf00024g02015, Peaxi162Scf00024g02317, Peaxi162Scf00025g00166, Peaxi162Scf00025g01520, Peaxi162Scf00025g02117, Peaxi162Scf00025g02118, Peaxi162Scf00025g02120, Peaxi162Scf00025g02218, Peaxi162Scf00025g02620, Peaxi162Scf00025g02621, Peaxi162Scf00026g01511, Peaxi162Scf00027g00145, Peaxi162Scf00027g00213, Peaxi162Scf00027g02614, Peaxi162Scf00029g00164, Peaxi162Scf00029g02913, Peaxi162Scf00032g00022, Peaxi162Scf00033g02834, Peaxi162Scf00034g02720,
Peaxi162Scf00034t00041, Peaxi162Scf00036g00099, Peaxi162Scf00036g00125, Peaxi162Scf00036g00221, Peaxi162Scf00037g01327, Peaxi162Scf00037g01420, Peaxi162Scf00038g00727, Peaxi162Scf00038g00837, Peaxi162Scf00038g00917, Peaxi162Scf00038g01036, Peaxi162Scf00038g01132, Peaxi162Scf00038g01416, Peaxi162Scf00039g00419, Peaxi162Scf00045g00177, Peaxi162Scf00045g00539, Peaxi162Scf00045g00639, Peaxi162Scf00045g00725, Peaxi162Scf00045g01122, Peaxi162Scf00045g01328, Peaxi162Scf00045g01446, Peaxi162Scf00045g01740, Peaxi162Scf00045g02439, Peaxi162Scf00046g00527, Peaxi162Scf00047g00186, Peaxi162Scf00047g00217,
Peaxi162Scf00047g01225, Peaxi162Scf00047g01613, Peaxi162Scf00047g01928, Peaxi162Scf00047g02011, Peaxi162Scf00047g02324, Peaxi162Scf00049g00029, Peaxi162Scf00049g01111, Peaxi162Scf00049t00131, Peaxi162Scf00050g00431, Peaxi162Scf00051g00722, Peaxi162Scf00051g01410, Peaxi162Scf00051g01514, Peaxi162Scf00052g00115, Peaxi162Scf00052g01815, Peaxi162Scf00052g02011, Peaxi162Scf00053g00315, Peaxi162Scf00053g00316, Peaxi162Scf00054g00172, Peaxi162Scf00055g02414, Peaxi162Scf00055t00132, Peaxi162Scf00057g00095, Peaxi162Scf00057g02229, Peaxi162Scf00058g00614, Peaxi162Scf00059g01815, Peaxi162Scf00060g00413,
Peaxi162Scf00062g00419, Peaxi162Scf00064g00127, Peaxi162Scf00064g00204, Peaxi162Scf00064g01826, Peaxi162Scf00065t00052, Peaxi162Scf00066g00134, Peaxi162Scf00066g01315, Peaxi162Scf00067g00118, Peaxi162Scf00067g00196, Peaxi162Scf00067g01413, Peaxi162Scf00067g02520, Peaxi162Scf00069g00093, Peaxi162Scf00069g00220, Peaxi162Scf00069g01214, Peaxi162Scf00069g01217, Peaxi162Scf00069g01927, Peaxi162Scf00071g00002, Peaxi162Scf00071g00114, Peaxi162Scf00071g00913, Peaxi162Scf00072g00004, Peaxi162Scf00072g00025, Peaxi162Scf00072g00064, Peaxi162Scf00073g02123, Peaxi162Scf00073g02341, Peaxi162Scf00073g10232,
Peaxi162Scf00080g01212, Peaxi162Scf00080t00052, Peaxi162Scf00081g00113, Peaxi162Scf00081g00716, Peaxi162Scf00081g01321, Peaxi162Scf00082g01311, Peaxi162Scf00084g00119, Peaxi162Scf00084g00613, Peaxi162Scf00084g00718, Peaxi162Scf00088g00077, Peaxi162Scf00088g00109, Peaxi162Scf00088g01022, Peaxi162Scf00089g00038, Peaxi162Scf00089g00522, Peaxi162Scf00089g00936, Peaxi162Scf00090g00046, Peaxi162Scf00091g00074, Peaxi162Scf00091g01816, Peaxi162Scf00092g00216, Peaxi162Scf00095g00061, Peaxi162Scf00095g00117, Peaxi162Scf00096g01526, Peaxi162Scf00097g00027, Peaxi162Scf00097g00108, Peaxi162Scf00099g00081,
Peaxi162Scf00102g01056, Peaxi162Scf00102g01220, Peaxi162Scf00102g01343, Peaxi162Scf00102g01354, Peaxi162Scf00102g01437, Peaxi162Scf00102g01722, Peaxi162Scf00102g01843, Peaxi162Scf00102g01844, Peaxi162Scf00103g00144, Peaxi162Scf00104g00014, Peaxi162Scf00104g00083, Peaxi162Scf00105g01445, Peaxi162Scf00106g00072, Peaxi162Scf00106g02115, Peaxi162Scf00107g00164, Peaxi162Scf00107g02025, Peaxi162Scf00108g00417, Peaxi162Scf00108g00714, Peaxi162Scf00108g01217, Peaxi162Scf00109g00020, Peaxi162Scf00109g00049, Peaxi162Scf00109g01525, Peaxi162Scf00110g00619, Peaxi162Scf00111g00008, Peaxi162Scf00111g00077,
Peaxi162Scf00114g00043, Peaxi162Scf00114g00810, Peaxi162Scf00116g00042, Peaxi162Scf00116g00214, Peaxi162Scf00116g00813, Peaxi162Scf00117g00114, Peaxi162Scf00117g00919, Peaxi162Scf00119g00073, Peaxi162Scf00119g00126, Peaxi162Scf00120g00144, Peaxi162Scf00120g00155, Peaxi162Scf00120g01114, Peaxi162Scf00120g01529, Peaxi162Scf00123g00047, Peaxi162Scf00123t00071, Peaxi162Scf00125g01021, Peaxi162Scf00127g00111, Peaxi162Scf00127g00194, Peaxi162Scf00128g00827, Peaxi162Scf00128g01037, Peaxi162Scf00128g01046, Peaxi162Scf00128g01130, Peaxi162Scf00128g01411, Peaxi162Scf00128g01632, Peaxi162Scf00129g00168,
Peaxi162Scf00129g00230, Peaxi162Scf00129g00317, Peaxi162Scf00129g00512, Peaxi162Scf00129g01341, Peaxi162Scf00129g01633, Peaxi162Scf00130g00416, Peaxi162Scf00131g01111, Peaxi162Scf00135g00149, Peaxi162Scf00136g00006, Peaxi162Scf00139g00094, Peaxi162Scf00139g00126, Peaxi162Scf00139g00825, Peaxi162Scf00140g00139, Peaxi162Scf00140g01136, Peaxi162Scf00140g01214, Peaxi162Scf00141g00331, Peaxi162Scf00141g00717, Peaxi162Scf00141g01024, Peaxi162Scf00145g02113, Peaxi162Scf00148g00154, Peaxi162Scf00149g00011, Peaxi162Scf00149g00224, Peaxi162Scf00150g00316, Peaxi162Scf00150g00811, Peaxi162Scf00152g00532,
Peaxi162Scf00152g00730, Peaxi162Scf00152g00734, Peaxi162Scf00152g00932, Peaxi162Scf00152g01116, Peaxi162Scf00153g00057, Peaxi162Scf00158g00003, Peaxi162Scf00159g00034, Peaxi162Scf00159g01029, Peaxi162Scf00159g01651, Peaxi162Scf00160g00030, Peaxi162Scf00160g00113, Peaxi162Scf00160g00837, Peaxi162Scf00160g01528, Peaxi162Scf00162g00213, Peaxi162Scf00166g00530, Peaxi162Scf00166g00725, Peaxi162Scf00166g00727, Peaxi162Scf00167g00733, Peaxi162Scf00167g00810, Peaxi162Scf00168g00719, Peaxi162Scf00168g01127, Peaxi162Scf00169g00014, Peaxi162Scf00171g00341, Peaxi162Scf00171g00532, Peaxi162Scf00171g01125,
Peaxi162Scf00173g00068, Peaxi162Scf00174g00118, Peaxi162Scf00174g00315, Peaxi162Scf00176g00104, Peaxi162Scf00178g00015, Peaxi162Scf00178g00711, Peaxi162Scf00179g01018, Peaxi162Scf00180g00216, Peaxi162Scf00182g00118, Peaxi162Scf00182g00120, Peaxi162Scf00182g00711, Peaxi162Scf00184g01313, Peaxi162Scf00185g00071, Peaxi162Scf00188g00081, Peaxi162Scf00188g00538, Peaxi162Scf00188g01224, Peaxi162Scf00189g00118, Peaxi162Scf00189g00124, Peaxi162Scf00189g00917, Peaxi162Scf00190g00910, Peaxi162Scf00190g01521, Peaxi162Scf00191g00315, Peaxi162Scf00191g01018, Peaxi162Scf00192g00019, Peaxi162Scf00192g00835,
Peaxi162Scf00192g00920, Peaxi162Scf00192g01212, Peaxi162Scf00194g00424, Peaxi162Scf00194g00518, Peaxi162Scf00194g00929, Peaxi162Scf00199g00111, Peaxi162Scf00201g00332, Peaxi162Scf00207g00250, Peaxi162Scf00207g00645, Peaxi162Scf00207g01313, Peaxi162Scf00210g00018, Peaxi162Scf00211g00073, Peaxi162Scf00217g00101, Peaxi162Scf00218g00073, Peaxi162Scf00221g00028, Peaxi162Scf00222g00915, Peaxi162Scf00224g00021, Peaxi162Scf00225g00057, Peaxi162Scf00225g00522, Peaxi162Scf00226g00059, Peaxi162Scf00226g00114, Peaxi162Scf00226g00411, Peaxi162Scf00227g00108, Peaxi162Scf00227g00714, Peaxi162Scf00227g00915,
Peaxi162Scf00229g01210, Peaxi162Scf00231g00125, Peaxi162Scf00235g00217, Peaxi162Scf00235g00517, Peaxi162Scf00244g01214, Peaxi162Scf00244g10111, Peaxi162Scf00245g00117, Peaxi162Scf00245g00322, Peaxi162Scf00246g00127, Peaxi162Scf00247g00720, Peaxi162Scf00248g00011, Peaxi162Scf00251g01217, Peaxi162Scf00252g00227, Peaxi162Scf00252g00921, Peaxi162Scf00253g00061, Peaxi162Scf00258g00116, Peaxi162Scf00258g00412, Peaxi162Scf00258g00519, Peaxi162Scf00258g00523, Peaxi162Scf00258g00923, Peaxi162Scf00262g01012, Peaxi162Scf00262g01013, Peaxi162Scf00262g01517, Peaxi162Scf00263g00219, Peaxi162Scf00264g00511,
Peaxi162Scf00265g00006, Peaxi162Scf00269g01520, Peaxi162Scf00271g00039, Peaxi162Scf00272g00010, Peaxi162Scf00274g00004, Peaxi162Scf00274g00122, Peaxi162Scf00274g00842, Peaxi162Scf00276g01315, Peaxi162Scf00280g00051, Peaxi162Scf00282g00011, Peaxi162Scf00284g00314, Peaxi162Scf00284g00819, Peaxi162Scf00284g00912, Peaxi162Scf00286g00443, Peaxi162Scf00287g00122, Peaxi162Scf00288g00006, Peaxi162Scf00288g00007, Peaxi162Scf00290g00059, Peaxi162Scf00290g00313, Peaxi162Scf00294g01311, Peaxi162Scf00299g00082, Peaxi162Scf00299g00543, Peaxi162Scf00299g00847, Peaxi162Scf00300g00724, Peaxi162Scf00300g00848,
Peaxi162Scf00301g00002, Peaxi162Scf00301t00041, Peaxi162Scf00303g01113, Peaxi162Scf00304g00085, Peaxi162Scf00304g01115, Peaxi162Scf00313g00816, Peaxi162Scf00314g00332, Peaxi162Scf00314g00733, Peaxi162Scf00314g00745, Peaxi162Scf00314g00930, Peaxi162Scf00314t00071, Peaxi162Scf00315g00017, Peaxi162Scf00317g00115, Peaxi162Scf00320g00017, Peaxi162Scf00320g00071, Peaxi162Scf00320g00216, Peaxi162Scf00328g00219, Peaxi162Scf00328g00820, Peaxi162Scf00328g01214, Peaxi162Scf00329g00432, Peaxi162Scf00329g00935, Peaxi162Scf00330g00028, Peaxi162Scf00330g00043, Peaxi162Scf00332g00111, Peaxi162Scf00332g00329,
Peaxi162Scf00332g00534, Peaxi162Scf00332g00543, Peaxi162Scf00335g00310, Peaxi162Scf00335t00081, Peaxi162Scf00336g00010, Peaxi162Scf00338g00312, Peaxi162Scf00338g00424, Peaxi162Scf00341g00514, Peaxi162Scf00341g00621, Peaxi162Scf00342g00073, Peaxi162Scf00342g01315, Peaxi162Scf00344t00141, Peaxi162Scf00347g00088, Peaxi162Scf00347g00329, Peaxi162Scf00347g00517, Peaxi162Scf00351g00524, Peaxi162Scf00351g00527, Peaxi162Scf00351g00616, Peaxi162Scf00352g00717, Peaxi162Scf00360g00011, Peaxi162Scf00360g00032, Peaxi162Scf00360g00056, Peaxi162Scf00362g00645, Peaxi162Scf00366g00630, Peaxi162Scf00367g00043,
Peaxi162Scf00368g00814, Peaxi162Scf00374g00418, Peaxi162Scf00375g00621, Peaxi162Scf00382g00013, Peaxi162Scf00382g00023, Peaxi162Scf00382g00219, Peaxi162Scf00383g00920, Peaxi162Scf00384g00211, Peaxi162Scf00386g00222, Peaxi162Scf00391g00525, Peaxi162Scf00392g00017, Peaxi162Scf00392g00124, Peaxi162Scf00393g00062, Peaxi162Scf00394g00425, Peaxi162Scf00394g00818, Peaxi162Scf00395g00062, Peaxi162Scf00397g00041, Peaxi162Scf00397g00427, Peaxi162Scf00399g00922, Peaxi162Scf00400g00022, Peaxi162Scf00400g00075, Peaxi162Scf00401g00018, Peaxi162Scf00401g00023, Peaxi162Scf00401g00330, Peaxi162Scf00401g00524,
Peaxi162Scf00401g00529, Peaxi162Scf00402g00084, Peaxi162Scf00404g00019, Peaxi162Scf00404g00058, Peaxi162Scf00406g00211, Peaxi162Scf00406g00711, Peaxi162Scf00406t00092, Peaxi162Scf00407g00017, Peaxi162Scf00408g00840, Peaxi162Scf00408g00841, Peaxi162Scf00409g00421, Peaxi162Scf00411t00051, Peaxi162Scf00415g00213, Peaxi162Scf00416g00118, Peaxi162Scf00416g00214, Peaxi162Scf00416g00419, Peaxi162Scf00418g00611, Peaxi162Scf00420g00442, Peaxi162Scf00420g00554, Peaxi162Scf00420g00736, Peaxi162Scf00420g00844, Peaxi162Scf00420g00945, Peaxi162Scf00422g00049, Peaxi162Scf00427g00511, Peaxi162Scf00427g00512,
Peaxi162Scf00428g00417, Peaxi162Scf00429g00041, Peaxi162Scf00433g00413, Peaxi162Scf00437g00026, Peaxi162Scf00439g00012, Peaxi162Scf00444g00422, Peaxi162Scf00445g00092, Peaxi162Scf00447g10119, Peaxi162Scf00449g00824, Peaxi162Scf00451g00430, Peaxi162Scf00451g00928, Peaxi162Scf00452g00239, Peaxi162Scf00452g00832, Peaxi162Scf00452g00841, Peaxi162Scf00456g00011, Peaxi162Scf00458g00011, Peaxi162Scf00462g00065, Peaxi162Scf00462g00085, Peaxi162Scf00463g00317, Peaxi162Scf00469t00081, Peaxi162Scf00471g00710, Peaxi162Scf00475g00310, Peaxi162Scf00476g00615, Peaxi162Scf00479g00114, Peaxi162Scf00481g00330,
Peaxi162Scf00491g00037, Peaxi162Scf00495g00123, Peaxi162Scf00499g00610, Peaxi162Scf00502g00011, Peaxi162Scf00516g00333, Peaxi162Scf00517g00019, Peaxi162Scf00518g00425, Peaxi162Scf00519t00061, Peaxi162Scf00520g00115, Peaxi162Scf00525g00614, Peaxi162Scf00528g00220, Peaxi162Scf00530g00821, Peaxi162Scf00535g00056, Peaxi162Scf00535g00618, Peaxi162Scf00536g00047, Peaxi162Scf00538g00314, Peaxi162Scf00538g00613, Peaxi162Scf00540g00525, Peaxi162Scf00540g00616, Peaxi162Scf00543g00051, Peaxi162Scf00544g00618, Peaxi162Scf00548g00425, Peaxi162Scf00549g00220, Peaxi162Scf00549g00315, Peaxi162Scf00550g00530,
Peaxi162Scf00553g00086, Peaxi162Scf00553g00539, Peaxi162Scf00555g00028, Peaxi162Scf00558g00113, Peaxi162Scf00560g00733, Peaxi162Scf00562g00411, Peaxi162Scf00563g00007, Peaxi162Scf00565g00716, Peaxi162Scf00565g00719, Peaxi162Scf00569g10016, Peaxi162Scf00571g00015, Peaxi162Scf00572g00217, Peaxi162Scf00575g00211, Peaxi162Scf00575g00314, Peaxi162Scf00579g00010, Peaxi162Scf00582g00076, Peaxi162Scf00582g00085, Peaxi162Scf00583g00122, Peaxi162Scf00583g00221, Peaxi162Scf00584g00015, Peaxi162Scf00585g00014, Peaxi162Scf00586g00008, Peaxi162Scf00588g00078, Peaxi162Scf00600t00051, Peaxi162Scf00601g00022,
Peaxi162Scf00604g00005, Peaxi162Scf00604g00026, Peaxi162Scf00610g00115, Peaxi162Scf00611g00316, Peaxi162Scf00616g00312, Peaxi162Scf00620g00026, Peaxi162Scf00623g00114, Peaxi162Scf00626g00416, Peaxi162Scf00628g00065, Peaxi162Scf00634g00025, Peaxi162Scf00643g00538, Peaxi162Scf00647g00324, Peaxi162Scf00648g00320, Peaxi162Scf00650g00037, Peaxi162Scf00650g00340, Peaxi162Scf00658g00731, Peaxi162Scf00665g00038, Peaxi162Scf00667g00045, Peaxi162Scf00667g00064, Peaxi162Scf00667g00615, Peaxi162Scf00670g00345, Peaxi162Scf00672g00077, Peaxi162Scf00673g00026, Peaxi162Scf00673g00410, Peaxi162Scf00677g00334,
Peaxi162Scf00681g00011, Peaxi162Scf00683g00159, Peaxi162Scf00691g00055, Peaxi162Scf00692g00120, Peaxi162Scf00694g00117, Peaxi162Scf00698g00016, Peaxi162Scf00700g00625, Peaxi162Scf00700g00717, Peaxi162Scf00702g00610, Peaxi162Scf00702g00617, Peaxi162Scf00703g00025, Peaxi162Scf00706g00121, Peaxi162Scf00711g00532, Peaxi162Scf00713g00038, Peaxi162Scf00713g00612, Peaxi162Scf00714g00427, Peaxi162Scf00720g00071, Peaxi162Scf00724g00002, Peaxi162Scf00726g00007, Peaxi162Scf00732g00258, Peaxi162Scf00739g00428, Peaxi162Scf00740g00054, Peaxi162Scf00740g00225, Peaxi162Scf00740g00422, Peaxi162Scf00744g00349,
Peaxi162Scf00752g00310, Peaxi162Scf00753g00336, Peaxi162Scf00753g00437, Peaxi162Scf00758g00054, Peaxi162Scf00763g00430, Peaxi162Scf00776g00027, Peaxi162Scf00780g00412, Peaxi162Scf00781g00011, Peaxi162Scf00781g00211, Peaxi162Scf00784g00035, Peaxi162Scf00786g00119, Peaxi162Scf00791g00421, Peaxi162Scf00793g00341, Peaxi162Scf00793t00031, Peaxi162Scf00795g00039, Peaxi162Scf00799g00005, Peaxi162Scf00802g00022, Peaxi162Scf00802g00027, Peaxi162Scf00809g00429, Peaxi162Scf00811g00224, Peaxi162Scf00812g00041, Peaxi162Scf00814g00013, Peaxi162Scf00815g00353, Peaxi162Scf00818g00531, Peaxi162Scf00819g00416,
Peaxi162Scf00822g00054, Peaxi162Scf00823g00011, Peaxi162Scf00825g00003, Peaxi162Scf00825g00013, Peaxi162Scf00827g00036, Peaxi162Scf00839g00013, Peaxi162Scf00839g00021, Peaxi162Scf00840g00117, Peaxi162Scf00856g00116, Peaxi162Scf00858g00217, Peaxi162Scf00878g00327, Peaxi162Scf00884g00213, Peaxi162Scf00886g00026, Peaxi162Scf00890g00018, Peaxi162Scf00895g00039, Peaxi162Scf00897g00210, Peaxi162Scf00904g00217, Peaxi162Scf00904g00466, Peaxi162Scf00908g00016, Peaxi162Scf00911g00042, Peaxi162Scf00915g00249, Peaxi162Scf00921g00131, Peaxi162Scf00937g00013, Peaxi162Scf00942g00122, Peaxi162Scf00943g00019,
Peaxi162Scf00945g00017, Peaxi162Scf00948g00222, Peaxi162Scf00949g00112, Peaxi162Scf00951g00334, Peaxi162Scf00953g00118, Peaxi162Scf00953g00218, Peaxi162Scf00957g00022, Peaxi162Scf00957g00235, Peaxi162Scf00958g00014, Peaxi162Scf00964g00153, Peaxi162Scf00966g00021, Peaxi162Scf00980g00014, Peaxi162Scf00984g00116, Peaxi162Scf00987g00035, Peaxi162Scf00991g00212, Peaxi162Scf00991t00031, Peaxi162Scf01010g00026, Peaxi162Scf01012g00019, Peaxi162Scf01039g10028, Peaxi162Scf01060g00011, Peaxi162Scf01060g00145, Peaxi162Scf01061g00130, Peaxi162Scf01063g00213, Peaxi162Scf01064g00257, Peaxi162Scf01069g00018,
Peaxi162Scf01073g00115, Peaxi162Scf01086g00149, Peaxi162Scf01093g00218, Peaxi162Scf01097g00415, Peaxi162Scf01123g00025, Peaxi162Scf01123g00228, Peaxi162Scf01130g00215, Peaxi162Scf01141g00124, Peaxi162Scf01159g00015, Peaxi162Scf01161g00322, Peaxi162Scf01168g00115, Peaxi162Scf01178g00019, Peaxi162Scf01178g00115, Peaxi162Scf01181g00004, Peaxi162Scf01211g10016, Peaxi162Scf01227g00031, Peaxi162Scf01238g00112, Peaxi162Scf01249g00015, Peaxi162Scf01249g00017, Peaxi162Scf01253g00002, Peaxi162Scf01257g00006, Peaxi162Scf01261g00127, Peaxi162Scf01286g00120, Peaxi162Scf01294g00125, Peaxi162Scf01311g00020,
Peaxi162Scf01312g00016, Peaxi162Scf01312g00069, Peaxi162Scf01315g00113, Peaxi162Scf01316g00014, Peaxi162Scf01327g00135, Peaxi162Scf01343g00113, Peaxi162Scf01343g00148, Peaxi162Scf01343g00162, Peaxi162Scf01343t00011, Peaxi162Scf01366g00023, Peaxi162Scf01393g00015, Peaxi162Scf01400g00022, Peaxi162Scf01411g00005, Peaxi162Scf01446g00012, Peaxi162Scf01481g00034, Peaxi162Scf01504g00001, Peaxi162Scf01517g00010, Peaxi162Scf01517g00134, Peaxi162Scf01528g00013, Peaxi162Scf01573g00010, Peaxi162Scf01827g00009, Peaxi162Scf01838g00001, Peaxi162Scf01938g00005, Peaxi162Scf01969g00034, Peaxi162Scf02044g00011,
Peaxi162Scf03041g00001, Peaxi162Scf03709g00003, Peaxi162Scf03976g00009, Peaxi162Scf11003g00016, Peaxi162Scf20962g00002, Peaxi162Scf36127g00005, Peaxi162Scf53700g00004, Peaxi162Scf68011g00001, Peaxi162Scf77215t00001
